Cytoskeleton organisation > plastid movement > actin filament reorganisation factor (JAC1)
Salvia bowleyana, MapMan bin assignment (PLAZA 5.0)

Identifier: 20.5.6
Parent bin: Cytoskeleton organisation > plastid movement

Genes assigned to this bin (1):
- SalBow7G4484
